MapMan bin: Lipid metabolism > fatty acid biosynthesis > fatty acid desaturation > trans-delta-3-hexadecenoic acid phosphatidylglycerol desaturase (FAD4)
Species: Ananas comosus
Database: MapMan bin assignment (PLAZA 5.0)
Identifier: 5.1.7.4
Parent bin: Lipid metabolism > fatty acid biosynthesis > fatty acid desaturation

Genes assigned to this bin (1):
- LOC109720407 (fatty acid desaturase 4, chloroplastic)
